LPS core biosynthesis in Sphingobacterium deserti

Class: Bacterial outer membrane biogenesis. Proteins placed by automatic annotation (unreviewed entries).

Member: lipid IVA 3-deoxy-D-manno-octulosonic acid transferase (EC 2.4.99.12). Genes: DI53_2025 (A0A0B8T8F5)
  lipid IVA (E. coli) + CMP-3-deoxy-beta-D-manno-octulosonate = alpha-Kdo-(2->6)-lipid IVA (E. coli) + CMP + H(+) [RHEA:28066]
